Inositol phosphate metabolism - Marichromatium purpuratum
KEGG pathway mpur00562
Organism: Marichromatium purpuratum (Prokaryotes > Bacteria > other Gammaproteobacteria > Marichromatium)
Derived from the reference map by orthology, which does not show that the pathway is active here.
Only part of this genome's gene assignments is listed here.
Class: Metabolism > Carbohydrate metabolism

[Reactions]
- 1D-myo-Inositol 3-phosphate => myo-Inositol. 1D-myo-Inositol 3-phosphate + H2O <=> myo-Inositol + Orthophosphate (R01187, EC 3.1.3.25). Catalysed by myo-inositol-1(or 4)-monophosphatase: MARPU_10280, MARPU_13680.
- Inositol 1-phosphate => myo-Inositol. Inositol 1-phosphate + H2O <=> myo-Inositol + Orthophosphate (R01185, EC 3.1.3.25). Catalysed by myo-inositol-1(or 4)-monophosphatase: MARPU_10280, MARPU_13680.
- Glycerone phosphate => D-Glyceraldehyde 3-phosphate. D-Glyceraldehyde 3-phosphate <=> Glycerone phosphate (R01015, EC 5.3.1.1). Catalysed by triosephosphate isomerase (TIM): MARPU_04350.
- myo-Inositol 4-phosphate => myo-Inositol. myo-Inositol 4-phosphate + H2O <=> myo-Inositol + Orthophosphate (R01186, EC 3.1.3.25). Catalysed by myo-inositol-1(or 4)-monophosphatase: MARPU_10280, MARPU_13680.
